Organism: Rhodobacter ferrooxidans. Proteins placed by automatic annotation (unreviewed entries).

Sub-pathway: L-glutamate 5-semialdehyde from L-glutamate
Step 1 of 2: glutamate 5-kinase (EC 2.7.2.11). Genes: proB (Rsw2DRAFT_0014, C8RW36)
  L-glutamate + ATP = L-glutamyl 5-phosphate + ADP [RHEA:14877]
Step 2 of 2: glutamate-5-semialdehyde dehydrogenase (EC 1.2.1.41). Genes: proA (Rsw2DRAFT_0013, C8RW35)
  L-glutamate 5-semialdehyde + phosphate + NADP(+) = L-glutamyl 5-phosphate + NADPH + H(+) [RHEA:19541]

Sub-pathway: L-proline from L-glutamate 5-semialdehyde
Step 1 of 1: pyrroline-5-carboxylate reductase (EC 1.5.1.2). Genes: proC (Rsw2DRAFT_0535, C8RXK7)
  L-proline + NAD(+) = (S)-1-pyrroline-5-carboxylate + NADH + 2 H(+) [RHEA:14105]
  L-proline + NADP(+) = (S)-1-pyrroline-5-carboxylate + NADPH + 2 H(+) [RHEA:14109]

Pathway: L-proline biosynthesis (amino-acid biosynthesis) in Rhodobacter ferrooxidans.
